One subsystem of EMBL GEMs Lewinella persica DSM 23188, a genome-scale metabolic model of Lewinella persica DSM 23188: 9 reactions and 10 genes.
The model file names no subsystems; reactions are grouped by the subsystem or pathway that their identifiers have in BiGG, VMH, KEGG or MetaCyc, so a group may be only a fragment of its pathway.

1. Aconitase, EC 4.2.1.3
   Citrate <-> Isocitrate  (cytosol)
   Genes: WP_026231531.1

2. Isocitrate dehydrogenase (NADP), EC 1.1.1.42
   Isocitrate + NADP+ <-> 2-Oxoglutarate + CO2 + NADPH  (cytosol)
   Genes: WP_020567014.1

3. 2-Oxogluterate dehydrogenase, EC 2.3.1.61
   2-Oxoglutarate + CoA + NAD+ -> CO2 + NADH + Succinyl-CoA  (cytosol)
   Genes: WP_020567351.1 and WP_020568805.1 and WP_020569603.1

4. Succinyl-CoA synthetase (ADP-forming), EC 6.2.1.5
   ATP + CoA + Succinate <-> ADP + Phosphate + Succinyl-CoA  (cytosol)
   Genes: WP_020567752.1 and WP_020567997.1

5. 2 oxoglutarate decarboxylase, EC 4.1.1.71
   2-Oxoglutarate + H+ -> CO2 + Succinic semialdehyde  (cytosol)
   Genes: WP_020569603.1

6. Oxoglutarate dehydrogenase (dihydrolipoamide S-succinyltransferase), EC 2.3.1.61
   CoA + S Succinyldihydrolipoamide -> Succinyl-CoA + Dihydrolipoamide  (cytosol)
   Genes: WP_020567351.1 or WP_020569342.1

7. Fumarate reductase, EC 1.3.99.1
   2-Demethylmenaquinol 8 + Fumarate -> 2-Demethylmenaquinone 8 + Succinate  (cytosol)

8. Fumarase, EC 4.2.1.2
   Fumarate + H2O <-> L-Malate  (cytosol)
   Genes: WP_020569546.1

9. Malate dehydrogenase, EC 1.1.1.37
   L-Malate + NAD+ <-> H+ + NADH + Oxaloacetate  (cytosol)
   Genes: WP_026231709.1

Subsystem: Citric Acid Cycle